A KEGG organism pathway
Organism: Echinicola soli (Prokaryotes > Bacteria > Bacteroidota > Echinicola)
The steps and any description are KEGG's general ones. This genome's genes are matched to them by orthology.
Only part of this genome's gene assignments is listed here.

Reaction sequence 1
1) L-Ornithine <=> L-Glutamate 5-semialdehyde. L-Ornithine + 2-Oxoglutarate <=> L-Glutamate 5-semialdehyde + L-Glutamate (R00667, EC 2.6.1.13). Catalysed by ornithine--oxo-acid transaminase: rocD (FKX85_02545).
2) L-Glutamate 5-semialdehyde <=> (S)-1-Pyrroline-5-carboxylate. L-Glutamate 5-semialdehyde <=> (S)-1-Pyrroline-5-carboxylate + H2O (R03314). Non-enzymatic.
3) (S)-1-Pyrroline-5-carboxylate <=> L-Proline. L-Proline + NAD+ <=> (S)-1-Pyrroline-5-carboxylate + NADH + H+ (R01248, EC 1.5.1.2). Catalysed by pyrroline-5-carboxylate reductase: proC (FKX85_11825), FKX85_12665. Alternatively: L-Proline + NADP+ <=> (S)-1-Pyrroline-5-carboxylate + NADPH + H+ (R01251, EC 1.5.1.2). Catalysed by pyrroline-5-carboxylate reductase: proC, FKX85_12665.
4) L-Proline => (S)-1-Pyrroline-5-carboxylate. L-Proline + Quinone <=> (S)-1-Pyrroline-5-carboxylate + Hydroquinone (R01253, EC 1.5.5.2). Catalysed by proline dehydrogenase: FKX85_00585.

Reaction sequence 2
1) L-Glutamate => L-Glutamyl 5-phosphate. ATP + L-Glutamate <=> ADP + L-Glutamyl 5-phosphate (R00239, EC 2.7.2.11). Catalysed by glutamate 5-kinase: proB (FKX85_12660), proB (FKX85_18915), proB (FKX85_19435).
2) L-Glutamyl 5-phosphate => L-Glutamate 5-semialdehyde. L-Glutamate 5-semialdehyde + Orthophosphate + NADP+ <=> L-Glutamyl 5-phosphate + NADPH + H+ (R03313, EC 1.2.1.41). Catalysed by glutamate-5-semialdehyde dehydrogenase: FKX85_12655.
3) L-Glutamate 5-semialdehyde <=> (S)-1-Pyrroline-5-carboxylate. L-Glutamate 5-semialdehyde <=> (S)-1-Pyrroline-5-carboxylate + H2O (R03314). Non-enzymatic.
4) (S)-1-Pyrroline-5-carboxylate <=> L-Proline. Reaction R01251 (proC, FKX85_12665), as in step 3 of reaction sequence 1.

Reaction sequence 3 (genes listed for only part of it)
1) L-Arginine => Agmatine. L-Arginine <=> Agmatine + CO2 (R00566, EC 4.1.1.19). Catalysed by arginine decarboxylase: FKX85_11795.
2) Agmatine => Putrescine. Agmatine + H2O <=> Putrescine + Urea (R01157, EC 3.5.3.11). Catalysed by agmatinase: FKX85_14980.
3) New starting compound: S-Adenosyl-L-methionine => S-Adenosylmethioninamine. Reaction R00178.
4) S-Adenosylmethioninamine + Putrescine => Spermidine. Reaction R01920.

Further reactions
N4-Acetylaminobutanal => 4-Acetamidobutanoate. N4-Acetylaminobutanal + NAD+ + H2O <=> 4-Acetamidobutanoate + NADH + H+ (R05050, EC 1.2.1.3). Catalysed by aldehyde dehydrogenase (NAD+): FKX85_07145.
L-Glutamate 5-semialdehyde => L-Glutamate. L-Glutamate 5-semialdehyde + NADP+ + H2O <=> L-Glutamate + NADPH + H+ (R13148, EC 1.2.1.88). Catalysed by 1-pyrroline-5-carboxylate dehydrogenase: pruA (FKX85_03765).
L-Arginine => L-Ornithine. L-Arginine + H2O <=> L-Ornithine + Urea (R00551, EC 3.5.3.1). Catalysed by arginase: FKX85_11770.
4-Aminobutyraldehyde => 4-Aminobutanoate. 4-Aminobutyraldehyde + NADP+ + H2O <=> 4-Aminobutanoate + NADPH + H+ (R01986, EC 1.2.1.3). Catalysed by aldehyde dehydrogenase (NAD+): FKX85_07145.
4-Aminobutyraldehyde => 4-Aminobutanoate. 4-Aminobutyraldehyde + NAD+ + H2O <=> 4-Aminobutanoate + NADH + H+ (R02549, EC 1.2.1.3). Catalysed by aldehyde dehydrogenase (NAD+): FKX85_07145.
Creatinine <=> Creatine. Creatinine + H2O <=> Creatine (R01884, EC 3.5.2.10). Catalysed by creatinine amidohydrolase: FKX85_11140.
Creatinine => N-Methylhydantoin. Creatinine + H2O <=> N-Methylhydantoin + Ammonia (R02922, EC 3.5.4.21). Catalysed by cytosine/creatinine deaminase: FKX85_13460.
L-Glutamate 5-semialdehyde => L-Glutamate. L-Glutamate 5-semialdehyde + NAD+ + H2O <=> L-Glutamate + NADH + H+ (R00245, EC 1.2.1.88). Catalysed by 1-pyrroline-5-carboxylate dehydrogenase: pruA.
(S)-1-Pyrroline-5-carboxylate => L-Glutamate. (S)-1-Pyrroline-5-carboxylate + NAD+ + 2 H2O <=> L-Glutamate + NADH + H+ (R00707, EC 1.2.1.88). Catalysed by 1-pyrroline-5-carboxylate dehydrogenase: pruA.
L-1-Pyrroline-3-hydroxy-5-carboxylate => Hydroxyproline. Hydroxyproline + NAD+ <=> L-1-Pyrroline-3-hydroxy-5-carboxylate + NADH + H+ (R03291, EC 1.5.1.2). Catalysed by pyrroline-5-carboxylate reductase: proC, FKX85_12665.
L-1-Pyrroline-3-hydroxy-5-carboxylate => Hydroxyproline. Hydroxyproline + NADP+ <=> L-1-Pyrroline-3-hydroxy-5-carboxylate + NADPH + H+ (R03293, EC 1.5.1.2). Catalysed by pyrroline-5-carboxylate reductase: proC, FKX85_12665.
L-4-Hydroxyglutamate semialdehyde => L-erythro-4-Hydroxyglutamate. L-erythro-4-Hydroxyglutamate + NADH + H+ <=> L-4-Hydroxyglutamate semialdehyde + NAD+ + H2O (R05051, EC 1.2.1.88). Catalysed by 1-pyrroline-5-carboxylate dehydrogenase: pruA.
L-erythro-4-Hydroxyglutamate => (4R)-4-Hydroxy-2-oxoglutarate. L-erythro-4-Hydroxyglutamate + 2-Oxoglutarate <=> (4R)-4-Hydroxy-2-oxoglutarate + L-Glutamate (R05052, EC 2.6.1.1). Catalysed by aspartate aminotransferase: FKX85_03030.
L-1-Pyrroline-3-hydroxy-5-carboxylate => L-erythro-4-Hydroxyglutamate. L-1-Pyrroline-3-hydroxy-5-carboxylate + NAD+ + 2 H2O <=> L-erythro-4-Hydroxyglutamate + NADH + H+ (R04444, EC 1.2.1.88). Catalysed by 1-pyrroline-5-carboxylate dehydrogenase: pruA.
L-1-Pyrroline-3-hydroxy-5-carboxylate => L-erythro-4-Hydroxyglutamate. L-1-Pyrroline-3-hydroxy-5-carboxylate + NADP+ + 2 H2O <=> L-erythro-4-Hydroxyglutamate + NADPH + H+ (R04445, EC 1.2.1.88). Catalysed by 1-pyrroline-5-carboxylate dehydrogenase: pruA.

This pathway is Arginine and proline metabolism - Echinicola soli.
KEGG pathway echi00330
Class: Metabolism > Amino acid metabolism

Modules complete in this genome
Proline biosynthesis, glutamate => proline (M00015)
Proline degradation, proline => glutamate (M00970)
Proline metabolism (M00972)
